Hippo signaling pathway - multiple species - Torulaspora globosa
KEGG pathway tgb04392
Organism: Torulaspora globosa (Eukaryotes > Fungi > Ascomycetes > Saccharomycetes)
Genes are placed on KEGG's reference pathway by orthology. The organism may not use every step.
Class: Environmental Information Processing > Signal transduction

Hippo signaling pathways control diverse aspects of cell proliferation, survival, and morphogenesis in eukaryotes. The core organization of these networks is conserved over a billion years of evolution, with related forms described in animals and fungi. In Drosophila and mammals, Hippo/MST co-operate with Mats/Mob1 and Salvador/WW45 to activate Warts/LATS, which negatively regulates Yorkie/YAP. Yorkie/YAP interact with Scalloped/TEAD to promote gene transcriptions and control organ size through the balance between cell proliferation and apoptosis. In C. elegans, WTS-1 YAP-1 EGL-44 axis is conserved and regulates thermotolerance and healthy lifespan. In S. cerevisiae, the LATS-related Dbf2 or Dbf20 kinase in complex with Mob1 controls mitotic exit and cytokinesis, and the Hippo/MST family of kinases, STE-20, modulates Tec1, the putative yeast TEAD ortholog.

Interactions and regulation (reference wiring, genes placed by orthology):
* HG536_0G02780 [CDC15] activates HG536_0G01660 [DBF2] and HG536_0B03240 [MOB1] by phosphorylation.
* HG536_0G02780 [CDC15] binds HG536_0F04660 [NUD1].
* HG536_0A04270 [PAK1] indirectly activates HG536_0D04160 [TEAD].

Genes:
* HG536_0B03240: uncharacterized protein [K06685]
* HG536_0D04160: uncharacterized protein [K09448]
* HG536_0G04130: uncharacterized protein [K02218; EC 2.7.11.1]
* HG536_0G02780: uncharacterized protein [K06683; EC 2.7.11.1]
* HG536_0F04660: uncharacterized protein [K20237]
* HG536_0G01660: uncharacterized protein [K06684; EC 2.7.11.-]
* HG536_0A04270: uncharacterized protein [K04409; EC 2.7.11.1]
